Organism: Clostridium celatum DSM 1785. Proteins placed by automatic annotation (unreviewed entries).

Sub-pathway: CoA from (R)-pantothenate
Step 1 of 5: pantothenate kinase (EC 2.7.1.33). Genes: coaX (HMPREF0216_02542, L1QCC6)
  (R)-pantothenate + ATP = (R)-4'-phosphopantothenate + ADP + H(+) [RHEA:16373]
Step 3 of 5: phosphopantothenoylcysteine decarboxylase (EC 4.1.1.36); phosphopantothenate--cysteine ligase (CTP) (EC 6.3.2.5). Genes: coaBC (HMPREF0216_01822, L1QGC2)
  N-[(R)-4-phosphopantothenoyl]-L-cysteine + H(+) = (R)-4'-phosphopantetheine + CO2 [RHEA:16793]
  (R)-4'-phosphopantothenate + L-cysteine + CTP = N-[(R)-4-phosphopantothenoyl]-L-cysteine + CMP + diphosphate + H(+) [RHEA:19397]
Step 4 of 5: pantetheine-phosphate adenylyltransferase (EC 2.7.7.3). Genes: coaD (HMPREF0216_01804, L1QF43)
  (R)-4'-phosphopantetheine + ATP + H(+) = 3'-dephospho-CoA + diphosphate [RHEA:19801]
Step 5 of 5: dephospho-CoA kinase (EC 2.7.1.24). Genes: coaE (HMPREF0216_02186, L1QEY5)
  3'-dephospho-CoA + ATP = ADP + CoA + H(+) [RHEA:18245]

Pathway: coenzyme A biosynthesis (cofactor biosynthesis) in Clostridium celatum DSM 1785.
